A KEGG organism pathway
Organism: Chromobacterium rhizoryzae (Prokaryotes > Bacteria > Betaproteobacteria > Chromobacterium)
Projected from a reference pathway through KEGG orthologs, so not all of it need apply to this organism.

Reaction sequence 1
1) Catechol => cis,cis-Muconate. Catechol + Oxygen <=> cis,cis-Muconate (R00817, EC 1.13.11.1). Catalysed by catechol 1,2-dioxygenase: catA (D1345_11060).
2) cis,cis-Muconate <=> (S)-5-Oxo-2,5-dihydrofuran-2-acetate (R06989, EC 5.5.1.1). Catalysed by muconate cycloisomerase: D1345_11050.
3) (S)-5-Oxo-2,5-dihydrofuran-2-acetate <=> 2-Oxo-2,3-dihydrofuran-5-acetate (R06990, EC 5.3.3.4). Catalysed by muconolactone D-isomerase: catC (D1345_11055).
4) 2-Oxo-2,3-dihydrofuran-5-acetate => 3-Oxoadipate. 2-Oxo-2,3-dihydrofuran-5-acetate + H2O <=> 3-Oxoadipate (R02991, EC 3.1.1.24). Catalysed by 3-oxoadipate enol-lactonase: D1345_05285, pcaD (D1345_10995).

Further reactions
* Cyclohexane-1-carboxylate => trans-4-Hydroxycyclohexanecarboxylate. Cyclohexane-1-carboxylate + 2 Reduced ferredoxin + Oxygen + 2 H+ <=> trans-4-Hydroxycyclohexanecarboxylate + 2 Oxidized ferredoxin + H2O (R13327, EC 1.14.15.40). Catalysed by ferredoxin, 2Fe-2S: fdx (D1345_17650).
* 2-Hydroxy-2,4-pentadienoate => 4-Hydroxy-2-oxopentanoate. 2-Hydroxy-2,4-pentadienoate + H2O <=> 4-Hydroxy-2-oxopentanoate (R02601, EC 4.2.1.80). Catalysed by 2-keto-4-pentenoate hydratase: D1345_11525.
* 4-Hydroxy-2-oxopentanoate => Acetaldehyde + Pyruvate. Acetaldehyde + Pyruvate <=> 4-Hydroxy-2-oxopentanoate (R00750, EC 4.1.3.39). Catalysed by 4-hydroxy 2-oxovalerate aldolase: dmpG (D1345_11515).
* Acetaldehyde <=> Acetyl-CoA. Acetaldehyde + CoA + NAD+ <=> Acetyl-CoA + NADH + H+ (R00228, EC 1.2.1.10). Catalysed by acetaldehyde dehydrogenase: D1345_11520.
* 2-Hydroxymuconate semialdehyde => 2-Hydroxymuconate. 2-Hydroxymuconate semialdehyde + NAD+ + H2O <=> 2-Hydroxymuconate + NADH + H+ (R02762, EC 1.2.1.85). Catalysed by aminomuconate-semialdehyde/2-hydroxymuconate-6-semialdehyde dehydrogenase: D1345_11535.
* gamma-Oxalocrotonate => 2-Hydroxy-2,4-pentadienoate. gamma-Oxalocrotonate <=> 2-Hydroxy-2,4-pentadienoate + CO2 (R02602, EC 4.1.1.77). Catalysed by 2-oxo-3-hexenedioate decarboxylase: D1345_11510.
* 3-Oxoadipate => 3-Oxoadipyl-CoA. Succinyl-CoA + 3-Oxoadipate <=> Succinate + 3-Oxoadipyl-CoA (R02990, EC 2.8.3.6). Catalysed by 3-oxoadipate CoA-transferase, alpha subunit: D1345_10975; 3-oxoadipate CoA-transferase, beta subunit: D1345_10980.
* 3-Oxoadipyl-CoA => Succinyl-CoA + Acetyl-CoA. Succinyl-CoA + Acetyl-CoA <=> CoA + 3-Oxoadipyl-CoA (R00829, EC 2.3.1.16, 2.3.1.174). Catalysed by acetyl-CoA acyltransferase: D1345_11810; 3-oxoadipyl-CoA thiolase: pcaF (D1345_18095), pcaF (D1345_20085), pcaF (D1345_10985).
* 3,4-Dihydroxybenzoate => 3-Carboxy-cis,cis-muconate. 3,4-Dihydroxybenzoate + Oxygen <=> 3-Carboxy-cis,cis-muconate (R01631, EC 1.13.11.3). Catalysed by protocatechuate 3,4-dioxygenase, alpha subunit: pcaG (D1345_11020); protocatechuate 3,4-dioxygenase, beta subunit: pcaH (D1345_11025).
* 3-Carboxy-cis,cis-muconate => 2-Carboxy-2,5-dihydro-5-oxofuran-2-acetate. 2-Carboxy-2,5-dihydro-5-oxofuran-2-acetate <=> 3-Carboxy-cis,cis-muconate (R03307, EC 5.5.1.2). Catalysed by 3-carboxy-cis,cis-muconate cycloisomerase: pcaB (D1345_11000).
* 2-Carboxy-2,5-dihydro-5-oxofuran-2-acetate <=> 2-Oxo-2,3-dihydrofuran-5-acetate. 2-Carboxy-2,5-dihydro-5-oxofuran-2-acetate <=> 2-Oxo-2,3-dihydrofuran-5-acetate + CO2 (R03470, EC 4.1.1.44). Catalysed by 4-carboxymuconolactone decarboxylase: pcaC (D1345_11005).
* 4-Hydroxybenzoate <=> 3,4-Dihydroxybenzoate. 4-Hydroxybenzoate + Oxygen + NADPH + H+ <=> 3,4-Dihydroxybenzoate + NADP+ + H2O (R01298, EC 1.14.13.2). Catalysed by p-hydroxybenzoate 3-monooxygenase: D1345_11035.
* 4-Hydroxybenzoate => 4-Hydroxybenzoyl-CoA. ATP + 4-Hydroxybenzoate + CoA <=> AMP + Diphosphate + 4-Hydroxybenzoyl-CoA (R01300, EC 6.2.1.27). Catalysed by 4-hydroxybenzoate-CoA ligase: D1345_21875.
* 4-Hydroxybenzoyl-CoA => 4-Hydroxybenzoate. 4-Hydroxybenzoyl-CoA + H2O <=> 4-Hydroxybenzoate + CoA (R01301, EC 3.1.2.23). Catalysed by 4-hydroxybenzoyl-CoA thioesterase: D1345_00255.
* 3-Hydroxypimeloyl-CoA => 3-Oxopimeloyl-CoA. 3-Hydroxypimeloyl-CoA + NAD+ <=> 3-Oxopimeloyl-CoA + NADH + H+ (R05305, EC 1.1.1.35). Catalysed by 3-hydroxyacyl-CoA dehydrogenase: D1345_11815.
* 3-Oxopimeloyl-CoA => Glutaryl-CoA. 3-Oxopimeloyl-CoA + CoA <=> Glutaryl-CoA + Acetyl-CoA (R05586, EC 2.3.1.16). Catalysed by acetyl-CoA acyltransferase: D1345_11810.
* Glutaryl-CoA => Crotonoyl-CoA. Glutaryl-CoA + Electron-transferring flavoprotein <=> Crotonoyl-CoA + Reduced electron-transferring flavoprotein + CO2 (R02488, EC 1.3.8.6). Catalysed by glutaryl-CoA dehydrogenase: D1345_02965.
* Crotonoyl-CoA => (S)-3-Hydroxybutanoyl-CoA. (S)-3-Hydroxybutanoyl-CoA <=> Crotonoyl-CoA + H2O (R03026, EC 4.2.1.17). Catalysed by enoyl-CoA hydratase: D1345_20080.
* (S)-3-Hydroxybutanoyl-CoA => Acetoacetyl-CoA. (S)-3-Hydroxybutanoyl-CoA + NADP+ <=> Acetoacetyl-CoA + NADPH + H+ (R01976, EC 1.1.1.157). Catalysed by 3-hydroxybutyryl-CoA dehydrogenase: D1345_09630, D1345_20135.
* Acetoacetyl-CoA => Acetyl-CoA. 2 Acetyl-CoA <=> CoA + Acetoacetyl-CoA (R00238, EC 2.3.1.16, 2.3.1.9). Catalysed by acetyl-CoA C-acetyltransferase: D1345_08250, D1345_09640; acetyl-CoA acyltransferase: D1345_11810.
* Benzoate => Benzoyl-CoA. ATP + Benzoate + CoA <=> AMP + Diphosphate + Benzoyl-CoA (R01422, EC 6.2.1.25). Catalysed by 4-hydroxybenzoate-CoA ligase: D1345_21875.

The pathway described above: Benzoate degradation - Chromobacterium rhizoryzae
KEGG pathway crz00362
Class: Metabolism > Xenobiotics biodegradation and metabolism

Modules complete in this genome
* Catechol ortho-cleavage, catechol => 3-oxoadipate (M00568)
